Organism: Bacillus yapensis. Proteins placed by automatic annotation (unreviewed entries).

Sub-pathway: nicotinate D-ribonucleotide from nicotinate
Step 1 of 1: nicotinate phosphoribosyltransferase (EC 6.3.4.21). Genes: EKG37_16145 (A0A431W0T3)
  5-phospho-alpha-D-ribose 1-diphosphate + nicotinate + ATP + H2O = nicotinate beta-D-ribonucleotide + ADP + phosphate + diphosphate [RHEA:36163]

Sub-pathway: deamido-NAD(+) from nicotinate D-ribonucleotide
Step 1 of 1: nicotinate-nucleotide adenylyltransferase (EC 2.7.7.18). Genes: nadD (EKG37_05585, A0A431WJ09)
  nicotinate beta-D-ribonucleotide + ATP + H(+) = deamido-NAD(+) + diphosphate [RHEA:22860]

Sub-pathway: NAD(+) from deamido-NAD(+) (ammonia route)
Step 1 of 1: NAD(+) synthase (EC 6.3.1.5). Genes: nadE (EKG37_16150, A0A431VZQ6)
  deamido-NAD(+) + NH4(+) + ATP = AMP + diphosphate + NAD(+) + H(+) [RHEA:21188]

Pathway: NAD(+) biosynthesis (cofactor biosynthesis) in Bacillus yapensis.
